A KEGG organism pathway
Organism: Achromobacter pestifer (Prokaryotes > Bacteria > Betaproteobacteria > Achromobacter)
Projected from a reference pathway through KEGG orthologs, so not all of it need apply to this organism.

## Reactions
- Homogentisate => 4-Maleylacetoacetate. Homogentisate + Oxygen <=> 4-Maleylacetoacetate (R02519, EC 1.13.11.5). Catalysed by homogentisate 1,2-dioxygenase: FOC84_17805.
- 4-Maleylacetoacetate <=> 4-Fumarylacetoacetate (R03181, EC 5.2.1.2). Catalysed by maleylacetoacetate isomerase: maiA (FOC84_03685), maiA (FOC84_09625), maiA (FOC84_32600).
- 4-Fumarylacetoacetate => Fumarate + Acetoacetate. Acetoacetate + Fumarate <=> 4-Fumarylacetoacetate + H2O (R01364, EC 3.7.1.2). Catalysed by fumarylacetoacetase: fahA (FOC84_17800), fahA (FOC84_22870); fumarylacetoacetate (FAA) hydrolase: FOC84_08190, FOC84_32595.
- Acrylic acid => Propenoyl-CoA. Acetyl-CoA + Acrylic acid <=> Acetate + Propenoyl-CoA (R05509, EC 2.8.3.12). Catalysed by glutaconate CoA-transferase, subunit A: FOC84_23265; glutaconate CoA-transferase, subunit B: FOC84_23270.
- Acrylamide => Acrylic acid. Acrylic acid + Ammonia <=> Acrylamide + H2O (R05551, EC 3.5.1.4). Catalysed by amidase: FOC84_02560, FOC84_11015, FOC84_18560, FOC84_21820, FOC84_27175, FOC84_27930, FOC84_33255.
- 3-Vinylcatechol => 2-Hydroxy-6-oxoocta-2,4,7-trienoate. 3-Vinylcatechol + Oxygen <=> 2-Hydroxy-6-oxoocta-2,4,7-trienoate (R05404, EC 1.13.11.2). Catalysed by catechol 2,3-dioxygenase: FOC84_00340.
- 2-Hydroxy-6-oxoocta-2,4,7-trienoate => Acrylic acid + 2-Hydroxy-2,4-pentadienoate. 2-Hydroxy-6-oxoocta-2,4,7-trienoate + H2O <=> 2-Hydroxy-2,4-pentadienoate + Acrylic acid (R05362, EC 3.7.1.9). Catalysed by 2-hydroxymuconate-semialdehyde hydrolase: FOC84_00325.
- Phenylacetaldehyde => Phenylacetic acid. Phenylacetaldehyde + NAD+ + H2O <=> Phenylacetic acid + NADH + H+ (R02536, EC 1.2.1.39). Catalysed by phenylacetaldehyde dehydrogenase: FOC84_24830, FOC84_29735.
- 2-Phenylacetamide => Phenylacetic acid. 2-Phenylacetamide + H2O <=> Phenylacetic acid + Ammonia (R02540, EC 3.5.1.4). Catalysed by amidase: FOC84_02560, FOC84_11015, FOC84_18560, FOC84_21820, FOC84_27175, FOC84_27930, FOC84_33255.
- Phenylacetonitrile => Phenylacetic acid. Phenylacetonitrile + 2 H2O <=> Phenylacetic acid + Ammonia (R07855, EC 3.5.5.1). Catalysed by nitrilase: FOC84_06480, FOC84_06710.

Name of this pathway: Styrene degradation - Achromobacter pestifer
KEGG pathway apes00643
Class: Metabolism > Xenobiotics biodegradation and metabolism
